Organism: Litorivicinus lipolyticus. Proteins placed by automatic annotation (unreviewed entries).

Sub-pathway: glutaryl-CoA from L-lysine
Step 6 of 6: dihydrolipoyllysine-residue succinyltransferase (EC 2.3.1.61). Genes: odhB (GH975_08125, A0A5Q2Q8Q3)
  N(6)-[(R)-dihydrolipoyl]-L-lysyl-[protein] + succinyl-CoA = N(6)-[(R)-S(8)-succinyldihydrolipoyl]-L-lysyl-[protein] + CoA [RHEA:15213]

Pathway: L-lysine degradation via saccharopine pathway (amino-acid degradation) in Litorivicinus lipolyticus.
